Organism: Marinobacterium aestuarii ST58-10, genome GCF_001651805.1 (Gammaproteobacteria); 8 of 12 orthologous groups of one pathway present.

- ribA, GTP cyclohydrolase II (COG0807; EC 3.5.4.25): A8C75_RS02070 (WP_067377410.1, 371 aa), A8C75_RS02115 (WP_067386909.1, 206 aa)
  GTP + 4 H2O = 2,5-diamino-6-hydroxy-4-(5-phosphoribosylamino)-pyrimidine + formate + 2 phosphate + 3 H(+)
- ArfB, 2-amino-5-formylamino-6-ribosylaminopyrimidin-4-one 5'-monophosphate deformylase (COG1402; EC 3.5.1.102): A8C75_RS03270 (WP_067378066.1, 249 aa), A8C75_RS10600 (WP_067381800.1, 255 aa)
  2-amino-5-formylamino-6-(5-phospho-D-ribosylamino)pyrimidin-4(3H)-one + H2O = 2,5-diamino-6-(1-D-ribosylamino)pyrimidin-4(3H)-one 5'-phosphate + formate + H(+)
- RibD1, Diaminohydroxyphosphoribosylaminopyrimidine deaminase (COG0117; EC 3.5.4.26): A8C75_RS02060 (WP_067377404.1, 383 aa)
  2,5-diamino-6-hydroxy-4-(5-phosphoribosylamino)-pyrimidine + H2O + H(+) = 5-amino-6-(5-phospho-D-ribosylamino)uracil + NH4(+)
- RibD2, 5-amino-6-(5-phosphoribosylamino)uracil reductase (COG1985; EC 1.1.1.193): A8C75_RS02060 (WP_067377404.1, 383 aa)
  5-amino-6-(5-phospho-D-ribitylamino)uracil + NADP(+) = 5-amino-6-(5-phospho-D-ribosylamino)uracil + NADPH + H(+)
- RibB, 3,4-dihydroxy-2-butanone 4-phosphate synthase (COG0108; EC 4.1.99.12): A8C75_RS02070 (WP_067377410.1, 371 aa)
  D-ribulose 5-phosphate = (2S)-2-hydroxy-3-oxobutyl phosphate + formate + H(+)
- RibE, 6,7-dimethyl-8-ribityllumazine synthase (COG0054; EC 2.5.1.78): A8C75_RS02075 (WP_067377414.1, 157 aa), A8C75_RS19740 (WP_067386083.1, 165 aa)
  (2S)-2-hydroxy-3-oxobutyl phosphate + 5-amino-6-(D-ribitylamino)uracil = 6,7-dimethyl-8-(1-D-ribityl)lumazine + phosphate + 2 H2O + H(+)
- RibC, Riboflavin synthase (COG0307; EC 2.5.1.9): A8C75_RS02065 (WP_067377407.1, 228 aa), A8C75_RS07445 (WP_067380164.1, 204 aa)
  2 6,7-dimethyl-8-(1-D-ribityl)lumazine + H(+) = 5-amino-6-(D-ribitylamino)uracil + riboflavin
- RibF1, FAD synthase (COG0196; EC 2.7.7.2): A8C75_RS21050 (WP_067386312.1, 308 aa)
  FMN + ATP + H(+) = FAD + diphosphate
Not found in this genome: gch3 (COG2429), RibCA (COG1731), RifK (COG1339), RibL (COG0615)

Pathway or system: Riboflavin/FAD biosynthesis.
